A KEGG organism pathway
Organism: Caldicellulosiruptor bescii (Prokaryotes > Bacteria > other Bacillota > Caldicellulosiruptor)
Genes are placed on KEGG's reference pathway by orthology. The organism may not use every step.

## Reactions
  Pyruvate => (S)-2-Acetolactate. (S)-2-Acetolactate + CO2 <=> 2 Pyruvate (R00226, EC 2.2.1.6). Catalysed by acetolactate synthase I/II/III large subunit: Athe_0502, Athe_0666; acetolactate synthase I/III small subunit: Athe_0503.
  Pyruvate => Acetyl-CoA. 2 Reduced ferredoxin + Acetyl-CoA + CO2 + 2 H+ <=> 2 Oxidized ferredoxin + Pyruvate + CoA (R01196, EC 1.2.7.1, 1.2.7.11). Catalysed by pyruvate ferredoxin oxidoreductase alpha subunit: Athe_0876, Athe_1708; pyruvate ferredoxin oxidoreductase beta subunit: Athe_0877; pyruvate ferredoxin oxidoreductase delta subunit: Athe_0875; pyruvate ferredoxin oxidoreductase gamma subunit: Athe_0874, Athe_1709; 2-oxoglutarate/2-oxoacid ferredoxin oxidoreductase subunit alpha: Athe_1096; 2-oxoglutarate/2-oxoacid ferredoxin oxidoreductase subunit beta: Athe_1097.
  Glutaconyl-1-CoA => Crotonoyl-CoA. Glutaconyl-1-CoA <=> Crotonoyl-CoA + CO2 (R03028, EC 1.3.8.6, 7.2.4.5). Catalysed by glutaconyl-CoA/methylmalonyl-CoA decarboxylase subunit gamma: Athe_1318.

## Compounds on the reference map, across all species
Pyruvate; Acetyl-CoA; L-Glutamate; 2-Oxoglutarate; Succinate; Succinyl-CoA; Fumarate; Methanol; Butanoyl-CoA; Acetoacetate; Acetone; Succinate semialdehyde; Butanoic acid; Acetoacetyl-CoA; 4-Aminobutanoate; (S)-3-Hydroxy-3-methylglutaryl-CoA; (R)-Malate; Diacetyl; (R)-Acetoin; Crotonoyl-CoA; 4-Hydroxybutanoic acid; (R)-3-Hydroxybutanoate; (S)-3-Hydroxybutanoyl-CoA; Maleic acid; Butanal; (S)-Acetoin; Propan-2-ol; Vinylacetyl-CoA; Glutaconyl-1-CoA; Butanoylphosphate; 2-Hydroxyglutarate; (R,R)-Butane-2,3-diol; (S,S)-Butane-2,3-diol; 2-Hydroxyglutaryl-CoA; (R)-3-Hydroxybutanoyl-CoA; (R)-3-((R)-3-Hydroxybutanoyloxy)butanoate; (S)-2-Acetolactate; 1-Butanol; Poly-beta-hydroxybutyrate; 3-Butynoate; 3-Butyn-1-al; 3-Butyn-1-ol; 4-Hydroxybutyryl-CoA; Methyl acetate; meso-2,3-Butanediol; Propane; Butane

This pathway is Butanoate metabolism - Caldicellulosiruptor bescii.
KEGG pathway ate00650
Class: Metabolism > Carbohydrate metabolism

## Related pathways
  Glycolysis / Gluconeogenesis; Citrate cycle (TCA cycle); Alanine, aspartate and glutamate metabolism; Arginine and proline metabolism; Pyruvate metabolism; Vitamin B6 metabolism
